1891186.3 (emmamglass/ProbioticsAndWomensHealth): Folate biosynthesis
Organism: Vibrio aphrogenes
16 reactions and 16 genes.
The model file names no subsystems; reactions are grouped by the subsystem or pathway that their identifiers have in BiGG, VMH, KEGG or MetaCyc, so a group may be only a fragment of its pathway.
Gene identifiers with a prefix, such as vni:VIBNI_A1981, appear to be sequence matches in KEGG and can belong to other species.

1. Aminodeoxychorismate Synthase, EC 2.6.1.85
   L-Glutamine + Chorismate ⇌ ADC + L-Glutamate  (cytosol)
   Genes: vni:VIBNI_A1981 or rha:RHA1_ro06665 or vcc:FAZ90_01315

2. 7,8-dihydrofolate synthetase, EC 6.3.2.12, 6.3.2.17
   Dihydropteroate + ATP + L-Glutamate → ADP + Phosphate + H+ + Dihydrofolate  (cytosol)
   Genes: vpk:M636_10980

3. Aminodeoxychorismate Lyase, EC 4.1.3.38
   ADC → ABEE + Pyruvate + H+  (cytosol)
   Genes: vow:A9237_13830

4. (2-amino-4-hydroxy-7,8-dihydropteridin-6-yl)methyl-diphosphate:4-aminobenzoate 2-amino-4-hydroxydihydropteridine-6-methenyltransferase, EC 2.5.1.15
   ABEE + 2-Amino-4-hydroxy-6-hydroxymethyl-7-8-dihydropteridinediphosphate → PPi + Dihydropteroate  (cytosol)
   Genes: vni:VIBNI_A2802

5. 2-Amino-4-hydroxy-6-hydroxymethyl-7,8-dihydropteridine:4-, EC 2.5.1.15
   ABEE + 6-hydroxymethyl dihydropterin ⇌ H2O + Dihydropteroate  (cytosol)
   Genes: vni:VIBNI_A2802

6. Molybdenum Cofactor Biosynthesis Protein 1, EC 4.1.99.18
   H2O + GTP → 8-amino-2,12,12-trihydroxy-4,4a,5a,6,9,10,11,11a,12,12a-decahydro-[1,3,2]dioxaphosphinino[4',5':5,6]pyrano[3,2-g]pteridine 2-oxide + PPi + H+  (cytosol)
   Genes: mtuh:I917_06110 or vvy:VV1198

7. Gtp 8,9-Hydrolase, EC 3.5.4.16
   H2O + GTP → Formamidopyrimidine nucleoside triphosphate + H+  (cytosol)
   Genes: fva:FV113G1_34140 or vni:VIBNI_B1027

8. Formamidopyrimidine Nucleoside Triphosphate Amidohydrolase, EC 3.5.4.16
   H2O + Formamidopyrimidine nucleoside triphosphate ⇌ 2,5-Diaminopyrimidine nucleoside triphosphate + Formate + H+  (cytosol)
   Genes: fva:FV113G1_34140 or vni:VIBNI_B1027

9. 2,5-Diaminopyrimidine Nucleoside Triphosphate Mutase, EC 3.5.4.16
   2,5-Diaminopyrimidine nucleoside triphosphate ⇌ 2,5-Diamino-6-(5'-triphosphoryl-3',4'-trihydroxy-2'-oxopentyl)- amino-4-oxopyrimidine  (cytosol)
   Genes: fva:FV113G1_34140 or vni:VIBNI_B1027

10. 2-Amino-4-Hydroxy-6-(Erythro-1,2,3-Trihydroxypropyl) Dihydropteridine Triphosphate Hydrolase, EC 3.5.4.16
   2,5-Diamino-6-(5'-triphosphoryl-3',4'-trihydroxy-2'-oxopentyl)- amino-4-oxopyrimidine → 7,8-Dihydroneopterin 3'-triphosphate + H2O  (cytosol)
   Genes: fva:FV113G1_34140 or vni:VIBNI_B1027

11. 2-Amino-4-Hydroxy-6-(Erythro-1,2,3-Trihydroxypropyl) Dihydropteridine Triphosphate Phosphohydrolase (Alkaline Optimum), EC 3.1.3.1
   3 H2O + 7,8-Dihydroneopterin 3'-triphosphate → 3 Phosphate + 2 H+ + Dihydroneopterin  (cytosol)
   Genes: fmr:Fuma_04381

12. Dihydroneopterin Aldolase, EC 4.1.2.25
   Dihydroneopterin ⇌ Glycolaldehyde + 6-hydroxymethyl dihydropterin  (cytosol)
   Genes: vta:A0191

13. 2-amino-4-hydroxy-6-hydroxymethyldihydropteridine diphosphokinase, EC 2.7.6.3
   6-hydroxymethyl dihydropterin + ATP ⇌ AMP + 2-Amino-4-hydroxy-6-hydroxymethyl-7-8-dihydropteridinediphosphate + 2 H+  (cytosol)
   Genes: vas:GT360_12025 or vvu:VV1_0624

14. 2-Amino-4-Hydroxy-6-(Erythro-1,2,3-Trihydroxypropyl) Dihydropteridine Triphosphate Lyase, EC 4.2.3.12
   7,8-Dihydroneopterin 3'-triphosphate ⇌ 6-Pyruvoyltetrahydropterin + Triphosphate  (cytosol)
   Genes: vta:A0846

15. 7,8-Dihydroneopterin 3'-Triphosphate Acetaldehyde-Lyase (6-Carboxy-5,6,7,8-Tetrahydropterin And Triphosphate-Forming), EC 4.1.2.50
   H2O + 7,8-Dihydroneopterin 3'-triphosphate ⇌ 2-amino-4-oxo-3,4,5,6,7,8-hexahydropteridine-6-carboxylate + H+ + Acetaldehyde + Triphosphate  (cytosol)
   Genes: vta:A0846

16. 7-carboxy-7-carbaguanine:ammonia ligase (ADP-forming), EC 6.3.4.20
   2-amino-4-oxo-4,7-dihydro-3H-pyrrolo[2,3-d]pyrimidine-5-carboxylate + ATP + NH3 → 7-Cyano-7-deazaguanine + H2O + ADP + Phosphate + H+  (cytosol)
   Genes: vaf:D1115_06960